A KEGG organism pathway
Organism: Eggerthella sp. YY7918 (Prokaryotes > Bacteria > Actinomycetota > Eggerthella)
The steps and any description are KEGG's general ones. This genome's genes are matched to them by orthology.

Reactions:
- L-Glutamate => 4-Aminobutanoate. L-Glutamate <=> 4-Aminobutanoate + CO2 (R00261, EC 4.1.1.15). Catalysed by glutamate decarboxylase: EGYY_01770.
- Succinate <=> Fumarate. Quinone + Succinate <=> Hydroquinone + Fumarate (R02164, EC 1.3.5.1). Catalysed by succinate dehydrogenase iron-sulfur subunit: FrdB (EGYY_10790); succinate dehydrogenase cytochrome b subunit: HdrB (EGYY_10800).
- Pyruvate => (S)-2-Acetolactate. (S)-2-Acetolactate + CO2 <=> 2 Pyruvate (R00226, EC 2.2.1.6). Catalysed by acetolactate synthase I/II/III large subunit: IlvB (EGYY_16550), EGYY_18330; acetolactate synthase I/III small subunit: EGYY_18320.
- Pyruvate => Acetyl-CoA. 2 Reduced ferredoxin + Acetyl-CoA + CO2 + 2 H+ <=> 2 Oxidized ferredoxin + Pyruvate + CoA (R01196, EC 1.2.7.1, 1.2.7.11). Catalysed by pyruvate ferredoxin oxidoreductase alpha subunit: PorA (EGYY_23130); pyruvate ferredoxin oxidoreductase beta subunit: PorB (EGYY_23120); pyruvate ferredoxin oxidoreductase gamma subunit: PorG (EGYY_23140); 2-oxoglutarate/2-oxoacid ferredoxin oxidoreductase subunit alpha: PorA (EGYY_13480); 2-oxoglutarate/2-oxoacid ferredoxin oxidoreductase subunit beta: EGYY_13490; pyruvate-ferredoxin/flavodoxin oxidoreductase: EGYY_10020.
- Butanoic acid <=> Butanoylphosphate. ATP + Butanoic acid <=> ADP + Butanoylphosphate (R01688, EC 2.7.2.7). Catalysed by butyrate kinase: EGYY_07780.

Compounds on the reference map, across all species:
Pyruvate; Acetyl-CoA; L-Glutamate; 2-Oxoglutarate; Succinate; Succinyl-CoA; Fumarate; Methanol; Butanoyl-CoA; Acetoacetate; Acetone; Succinate semialdehyde; Butanoic acid; Acetoacetyl-CoA; 4-Aminobutanoate; (S)-3-Hydroxy-3-methylglutaryl-CoA; (R)-Malate; Diacetyl; (R)-Acetoin; Crotonoyl-CoA; 4-Hydroxybutanoic acid; (R)-3-Hydroxybutanoate; (S)-3-Hydroxybutanoyl-CoA; Maleic acid; Butanal; (S)-Acetoin; Propan-2-ol; Vinylacetyl-CoA; Glutaconyl-1-CoA; Butanoylphosphate; 2-Hydroxyglutarate; (R,R)-Butane-2,3-diol; (S,S)-Butane-2,3-diol; 2-Hydroxyglutaryl-CoA; (R)-3-Hydroxybutanoyl-CoA; (R)-3-((R)-3-Hydroxybutanoyloxy)butanoate; (S)-2-Acetolactate; 1-Butanol; Poly-beta-hydroxybutyrate; 3-Butynoate; 3-Butyn-1-al; 3-Butyn-1-ol; 4-Hydroxybutyryl-CoA; Methyl acetate; meso-2,3-Butanediol; Propane; Butane

This pathway is Butanoate metabolism - Eggerthella sp. YY7918.
KEGG pathway eyy00650
Class: Metabolism > Carbohydrate metabolism

Related pathways:
- Glycolysis / Gluconeogenesis; Citrate cycle (TCA cycle); Alanine, aspartate and glutamate metabolism; Arginine and proline metabolism; Pyruvate metabolism; Vitamin B6 metabolism
